Nucleotide metabolism > purines > extracellular ATP > adenine uptake transporter (AZG)
Arabidopsis thaliana, MapMan bin assignment (PLAZA 5.0)

Identifier: 6.1.6.5
Parent bin: Nucleotide metabolism > purines > extracellular ATP

Genes assigned to this bin (2):
- AZG1 (AZA-guanine resistant1)
- AZG2 (Xanthine/uracil permease family protein)
